Glycerophospholipid metabolism in Savagea serpentis

Class: Membrane lipid metabolism. Proteins placed by automatic annotation (unreviewed entries).

Member: glycerol-3-phosphate dehydrogenase [NAD(P)(+)] (EC 1.1.1.94); glycerol-3-phosphate dehydrogenase (NAD(+)) (EC 1.1.1.8). Genes: gpsA (IRY55_01730, A0A8J7KGQ2)
  sn-glycerol 3-phosphate + NAD(+) = dihydroxyacetone phosphate + NADH + H(+) [RHEA:11092]
  sn-glycerol 3-phosphate + NADP(+) = dihydroxyacetone phosphate + NADPH + H(+) [RHEA:11096]
Member: heptaprenylglyceryl phosphate synthase (EC 2.5.1.n9). Genes: pcrB (IRY55_12395, A0A8J7GLB4)
  sn-glycerol 1-phosphate + all-trans-heptaprenyl diphosphate = 3-heptaprenyl-sn-glycero-1-phosphate + diphosphate [RHEA:33495]
